L-homocysteine biosynthesis in Eisenbergiella porci

Class: Amino-acid biosynthesis. Proteins placed by automatic annotation (unreviewed entries).

Sub-pathway: L-homocysteine from S-adenosyl-L-homocysteine
Step 1 of 1: adenosylhomocysteinase (EC 3.13.2.1). Genes: FYJ45_07165 (A0A6N7VYI0)
  S-adenosyl-L-homocysteine + H2O = L-homocysteine + adenosine [RHEA:21708]
